One subsystem of EMBL GEMs Desulfovibrio africanus str Walvis Bay, a genome-scale metabolic model of Desulfovibrio africanus str Walvis Bay: 11 reactions and 16 genes.
The model file names no subsystems; reactions are grouped by the subsystem or pathway that their identifiers have in BiGG, VMH, KEGG or MetaCyc, so a group may be only a fragment of its pathway.

1. Calcium transport via ABC system, EC 3.6.3.8
   ATP [cytosol] + H2O [cytosol] + Calcium [extracellular space] -> ADP [cytosol] + Calcium [cytosol] + H+ [cytosol] + Phosphate [cytosol]
   Genes: WP_014258393.1 or WP_014260504.1

2. Formate dehydrogenase (quinone-8: 2 protons), EC 1.2.2.1
   Formate [cytosol] + 3 H+ [cytosol] + Ubiquinone-8 [cytosol] -> CO2 [cytosol] + Ubiquinol-8 [cytosol] + 2 H+ [extracellular space]
   Genes: WP_014259734.1

3. Glucose dehydrogenase (ubiquinone-8 as acceptor) (periplasm)
   Ubiquinone-8 [cytosol] + D-Glucose [periplasm] + H2O [periplasm] -> Ubiquinol-8 [cytosol] + D-Gluconate [periplasm] + H+ [periplasm]
   Genes: WP_014261495.1

4. L-Lactate dehydrogenase (ubiquinone), EC 1.1.2.3
   L-Lactate + Ubiquinone-8 -> Pyruvate + Ubiquinol-8  (cytosol)
   Genes: WP_014259579.1

5. QRr
   H+ + Nicotinamide adenine dinucleotide phosphate - reduced + Ubiquinone -> Nicotinamide adenine dinucleotide phosphate + Ubiquinol  (cytosol)
   Genes: WP_014259308.1

6. Thioredoxin reductase (NADPH), EC 1.8.1.9
   H+ + Nicotinamide adenine dinucleotide phosphate - reduced + Oxidized thioredoxin -> Nicotinamide adenine dinucleotide phosphate + Reduced thioredoxin  (cytosol)
   Genes: WP_014258523.1 or WP_014261050.1 or WP_041281667.1 or (WP_005983504.1 and WP_014260521.1)

7. Thiosulfate Dehydrogenase Demethylmenaquinol 8  periplasm
   2-Demethylmenaquinol 8 [cytosol] + 2 H+ [periplasm] + Thiosulfate [periplasm] -> 2-Demethylmenaquinone 8 [cytosol] + 2 H+ [cytosol] + Hydrogen sulfide [periplasm] + Sulfite [periplasm]

8. Cytochrome oxidase bd (menaquinol-8: 2 protons) (periplasm)
   2 H+ [cytosol] + Menaquinol 8 [cytosol] + 0.5 O2 [cytosol] -> H2O [cytosol] + Menaquinone 8 [cytosol] + 2 H+ [periplasm]
   Genes: WP_014258729.1 and WP_014258730.1 and WP_014259183.1 and WP_014260767.1

9. L-Lactate dehydrogenase (menaquinone), EC 1.1.2.3
   L-Lactate + Menaquinone 8 -> Menaquinol 8 + Pyruvate  (cytosol)
   Genes: WP_014259579.1

10. NADH dehydrogenase (menaquinone-8 & 0 protons)
   H+ + Menaquinone 8 + Nicotinamide adenine dinucleotide - reduced -> Menaquinol 8 + Nicotinamide adenine dinucleotide  (cytosol)
   Genes: WP_014258485.1

11. NADPH Quinone Reductase (Menaquinone-8)
   H+ + Menaquinone 8 + Nicotinamide adenine dinucleotide phosphate - reduced -> Menaquinol 8 + Nicotinamide adenine dinucleotide phosphate  (cytosol)
   Genes: WP_014258485.1

Genes: WP_014258393.1, WP_014260504.1, WP_014258729.1, WP_014258730.1, WP_014259183.1, WP_014260767.1, WP_014259734.1, WP_014261495.1, WP_014259579.1, WP_014258485.1, WP_014259308.1, WP_014258523.1, WP_014261050.1, WP_041281667.1, WP_005983504.1, WP_014260521.1

Subsystem: Oxidative Phosphorylation